A KEGG organism pathway
Organism: Candidatus Gullanella endobia (Prokaryotes > Bacteria > Enterobacteria > Gullanella)
Derived from the reference map by orthology, which does not show that the pathway is active here.

[Interactions and regulation (reference wiring, genes placed by orthology)]
ompC activates beta-Lactam antibiotics.
beta-Lactam antibiotics inhibits spoVD and ftsI.

[Genes]
ompC (FVIR_GE00183): Outer membrane protein C precursor [K09475]
spoVD (FVIR_GE00504): Stage V sporulation protein D [K05515; EC 3.4.16.4]
ftsI (FVIR_GE00495): Peptidoglycan synthase FtsI precursor [K03587; EC 3.4.16.4]

The pathway described above: beta-Lactam resistance - Candidatus Gullanella endobia
KEGG pathway ged01501
Class: Human Diseases > Drug resistance: antimicrobial
